EMBL GEMs Ensifer sojae CCBAU 05684: Exchange and demand reactions
Organism: Ensifer sojae CCBAU 05684
172 reactions.

Boundary reactions, extracellular space, both ways: D-Glucose; H2O; 2',3'-Cyclic AMP; 2',3'-Cyclic CMP; 2',3'-Cyclic GMP; 2',3'-Cyclic UMP; 2-Dehydro-D-gluconate; H+; D-Glycerate 2-phosphate; L-Leucine; 3'-AMP; 3'-cmp; 3'-GMP; 3 Hydroxyphenylacetic acid; 3-Methylbutanoic acid; 3-Phospho-D-glycerate; 3'-UMP; 4-Hydroxybenzaldehyde; L-Alanine; 4-Hydroxy-L-threonine; Chloride; Dextrin; L-Arabinose; Acetaldehyde; Acetate; Choline; Cis-Aconitate; Phosphate; Adenosine; Ammonium; Adenine; Agmatine; L-Malate; L-Asparagine; D-Alanine; L-Glutamine; Glycine; L-Threonine; L-Arginine; Maltose; Maltotriose; D Arabinose; Fe3+; L-Lysine; Ornithine; L-Aspartate; Potassium; L-Proline; Cellobiose; Methanol; Butanesulfonate; Butyrate (n-C4:0); Benzaldehyde; Benzoate; Calcium; Choline sulfate; Citrate; Magnesium; Mn2+; Co2+; Zinc; Succinate; Formate; Oxalate; CO2; Cu2+; Cu+; O2; L-Glutamate; Decanoate (n-C10:0); Deoxyribose; 1-deoxy-D-xylulose; Phosphoethanolamine KDO(2)-lipid (A); D-Galacturonate; Ethanolamine; Ethanesulfonate; Ethanol; H2; Fe2+; Formamide; Folate; D-Fructose; Fructoselysine; L-Fucose; Fumarate; Sn-Glycero-3-phosphoethanolamine; D-Galactose; D-Galactonate; D-Galactarate; D-Glucuronate; Glycerol 3-phosphate; Glycine betaine; Glycerol; Guanine; Hydrogen sulfide; Hexanesulfonate; L-Histidine; 4-Hydroxyphenylacetate; Hypoxanthine; Taurine; Isobutyrate; Isocitrate; Indole 3 acetaldehyde; L-Isoleucine; Myo-Inositol; Isethionate; KDO(2)-lipid IV(A); Alpha L Arabinan; Lactose; Laminaribiose; Laminarin (n=30 repeat units, beta -1,3 glc); D-Malate; Maltoheptaose; Maltotetraose; Mannotetraose; Two linked disacharide pentapeptide murein units (uncrosslinked, middle of chain); Two disacharide linked murein units, pentapeptide crosslinked tetrapeptide (A2pm->D-ala) (middle of chain); Three disacharide linked murein units (pentapeptide crosslinked tetrapeptide (A2pm->D-ala) tetrapeptide corsslinked tetrapeptide (A2pm->D-ala)) (middle of chain); Two disacharide linked murein units, tetrapeptide corsslinked tetrapeptide (A2pm->D-ala) (middle of chain); Three disacharide linked murein units (tetrapeptide crosslinked tetrapeptide (A2pm->D-ala) & tetrapeptide corsslinked tetrapeptide (A2pm->D-ala)) (middle of chain); Two linked disacharide pentapeptide and tetrapeptide murein units (uncrosslinked, middle of chain); Two linked disacharide tetrapeptide murein units (uncrosslinked, middle of chain); Two linked disacharide tetrapeptide and tripeptide murein units (uncrosslinked, middle of chain); Two linked disacharide pentapeptide and tripeptide murein units (uncrosslinked, middle of chain); Melibiose; L-Methionine; Molybdate; Methanesulfonate; NMN; Nitrite; N Ribosylnicotinamide C11H15N2O5; Nitrate; Oxaloacetate; Undecaprenyl diphosphate galactose-rhamnose-mannose-abequose-acetyl; Octanoate (n-C8:0); Orotate; Phenylacetic acid; Phthiocerol dimycocerosate A (Mtb); Propionate (n-C3:0); Phenylpropanoate; L-Prolinylglycine; Putrescine; Pyruvate; Sulfate; L-Valine; Raffinose; Ribitol; Spermidine; Urea; D-Ribose.

Boundary reactions, extracellular space, both ways: L-Rhamnose; Salmochelin-S4-Fe-III; Salmochelin-S4; D-Sorbitol; Sulfite; Sulfur; Sucrose; Sulfoacetate; D-Tagatose; D-tartrate; L-tartrate; Tetrathionate; Toluene; Trehalose; Thiosulfate; D-Xylose.

Boundary reactions, cytosol, leaves the system: P-Cresol; 5'-deoxyribose; Heme O; Lipoate (protein bound); Molybdate; Siroheme.